Organism: Enteractinococcus coprophilus. Proteins placed by automatic annotation (unreviewed entries).

Sub-pathway: CDP-diacylglycerol from sn-glycerol 3-phosphate
Step 3 of 3: phosphatidate cytidylyltransferase (EC 2.7.7.41). Genes: FB556_1632 (A0A543AK61)
  a 1,2-diacyl-sn-glycero-3-phosphate + CTP + H(+) = a CDP-1,2-diacyl-sn-glycerol + diphosphate [RHEA:16229]

Pathway: CDP-diacylglycerol biosynthesis (phospholipid metabolism) in Enteractinococcus coprophilus.
